# Aminoacyl-tRNA biosynthesis - Venturia canescens
KEGG pathway vcan00970
Organism: Venturia canescens (Eukaryotes > Animals > Insects > Hymenoptera)
Derived from the reference map by orthology, which does not show that the pathway is active here.
Class: Genetic Information Processing > Translation

[Reactions]
- L-Tyrosine => L-Tyrosyl-tRNA(Tyr). ATP + L-Tyrosine + tRNA(Tyr) <=> AMP + Diphosphate + L-Tyrosyl-tRNA(Tyr) (R02918, EC 6.1.1.1). Catalysed by tyrosyl-tRNA synthetase: TyrRS (122409241), TyrRS-m (122413093).
- L-Alanine => L-Alanyl-tRNA. ATP + L-Alanine + tRNA(Ala) <=> AMP + Diphosphate + L-Alanyl-tRNA (R03038, EC 6.1.1.7). Catalysed by alanyl-tRNA synthetase: AlaRS (122410833), AlaRS-m (122411421).
- L-Arginine => L-Arginyl-tRNA(Arg). ATP + L-Arginine + tRNA(Arg) <=> AMP + Diphosphate + L-Arginyl-tRNA(Arg) (R03646, EC 6.1.1.19). Catalysed by arginyl-tRNA synthetase: ArgRS (122406537), ArgRS-m (122414172).
- L-Asparagine => L-Asparaginyl-tRNA(Asn). ATP + L-Asparagine + tRNA(Asn) <=> AMP + Diphosphate + L-Asparaginyl-tRNA(Asn) (R03648, EC 6.1.1.22). Catalysed by asparaginyl-tRNA synthetase: AsnRS (122412512), AsnRS-m (122419157).
- L-Asparaginyl-tRNA(Asn) => L-Aspartyl-tRNA(Asn). L-Asparaginyl-tRNA(Asn) + L-Glutamate + Orthophosphate + ADP <=> L-Aspartyl-tRNA(Asn) + L-Glutamine + ATP + H2O (R04212, EC 6.3.5.6). Catalysed by aspartyl-tRNA(Asn)/glutamyl-tRNA(Gln) amidotransferase subunit A: GatA (122407418); aspartyl-tRNA(Asn)/glutamyl-tRNA(Gln) amidotransferase subunit B: GatB (122417794).
- L-Cysteine => L-Cysteinyl-tRNA(Cys). ATP + L-Cysteine + tRNA(Cys) <=> AMP + Diphosphate + L-Cysteinyl-tRNA(Cys) (R03650, EC 6.1.1.16). Catalysed by cysteinyl-tRNA synthetase: CysRS (122407208), CysRS-m (122412064).
- L-Glutamine => Glutaminyl-tRNA. ATP + L-Glutamine + tRNA(Gln) <=> AMP + Diphosphate + Glutaminyl-tRNA (R03652, EC 6.1.1.18). Catalysed by glutaminyl-tRNA synthetase: GlnRS (122417554).
- Glutaminyl-tRNA => L-Glutamyl-tRNA(Gln). Glutaminyl-tRNA + L-Glutamate + Orthophosphate + ADP <=> L-Glutamyl-tRNA(Gln) + L-Glutamine + ATP + H2O (R03905, EC 6.3.5.7). Catalysed by aspartyl-tRNA(Asn)/glutamyl-tRNA(Gln) amidotransferase subunit A: GatA; aspartyl-tRNA(Asn)/glutamyl-tRNA(Gln) amidotransferase subunit B: GatB.
- Glycine => Glycyl-tRNA(Gly). ATP + Glycine + tRNA(Gly) <=> AMP + Diphosphate + Glycyl-tRNA(Gly) (R03654, EC 6.1.1.14). Catalysed by glycyl-tRNA synthetase: GlyRS (122417167).
- L-Histidine => L-Histidyl-tRNA(His). ATP + L-Histidine + tRNA(His) <=> AMP + Diphosphate + L-Histidyl-tRNA(His) (R03655, EC 6.1.1.21). Catalysed by histidyl-tRNA synthetase: HisRS (122416906).
- L-Isoleucine => L-Isoleucyl-tRNA(Ile). ATP + L-Isoleucine + tRNA(Ile) <=> AMP + Diphosphate + L-Isoleucyl-tRNA(Ile) (R03656, EC 6.1.1.5). Catalysed by isoleucyl-tRNA synthetase: IleRS (122406701), IleRS-m (122413189).
- L-Leucine => L-Leucyl-tRNA. ATP + L-Leucine + tRNA(Leu) <=> AMP + Diphosphate + L-Leucyl-tRNA (R03657, EC 6.1.1.4). Catalysed by leucyl-tRNA synthetase: LeuRS (122409982), LeuRS-m (122413036).
- L-Lysine => L-Lysyl-tRNA. ATP + L-Lysine + tRNA(Lys) <=> AMP + Diphosphate + L-Lysyl-tRNA (R03658, EC 6.1.1.6). Catalysed by lysyl-tRNA synthetase, class II: LysRS (122411163).
- L-Methionine => L-Methionyl-tRNA. ATP + L-Methionine + tRNA(Met) <=> AMP + Diphosphate + L-Methionyl-tRNA (R03659, EC 6.1.1.10). Catalysed by methionyl-tRNA synthetase: MetRS-m (122411116), MetRS (122411976).
- L-Methionyl-tRNA + 10-Formyltetrahydrofolate <=> Tetrahydrofolate + N-Formylmethionyl-tRNA (R03940, EC 2.1.2.9). Catalysed by methionyl-tRNA formyltransferase: 122416419.
- L-Phenylalanine => L-Phenylalanyl-tRNA(Phe). ATP + L-Phenylalanine + tRNA(Phe) <=> AMP + Diphosphate + L-Phenylalanyl-tRNA(Phe) (R03660, EC 6.1.1.20). Catalysed by phenylalanyl-tRNA synthetase alpha chain: PheRS-m (122407012), alpha-PheRS (122414169); phenylalanyl-tRNA synthetase beta chain: beta-PheRS (122417418).
- L-Proline => L-Prolyl-tRNA(Pro). ATP + L-Proline + tRNA(Pro) <=> AMP + Diphosphate + L-Prolyl-tRNA(Pro) (R03661, EC 6.1.1.15). Catalysed by prolyl-tRNA synthetase: ProRS-m (122406985); bifunctional glutamyl/prolyl-tRNA synthetase: GluProRS (122411540).
- L-Serine => L-Seryl-tRNA(Ser). ATP + L-Serine + tRNA(Ser) <=> AMP + Diphosphate + L-Seryl-tRNA(Ser) (R03662, EC 6.1.1.11). Catalysed by seryl-tRNA synthetase: Slimp (122406290), SerRS-m (122407926), SerRS (122412020).
- L-Threonine => L-Threonyl-tRNA(Thr). ATP + L-Threonine + tRNA(Thr) <=> AMP + Diphosphate + L-Threonyl-tRNA(Thr) (R03663, EC 6.1.1.3). Catalysed by threonyl-tRNA synthetase: ThrRS (122413786).
- L-Tryptophan => L-Tryptophanyl-tRNA(Trp). ATP + L-Tryptophan + tRNA(Trp) <=> AMP + Diphosphate + L-Tryptophanyl-tRNA(Trp) (R03664, EC 6.1.1.2). Catalysed by tryptophanyl-tRNA synthetase: TrpRS-m (122412258).
- L-Valine => L-Valyl-tRNA(Val). ATP + L-Valine + tRNA(Val) <=> AMP + Diphosphate + L-Valyl-tRNA(Val) (R03665, EC 6.1.1.9). Catalysed by valyl-tRNA synthetase: ValRS (122416514), ValRS-m (122416900).
- L-Aspartate => L-Aspartyl-tRNA(Asp). tRNA(Asp) + L-Aspartate + ATP <=> L-Aspartyl-tRNA(Asp) + Diphosphate + AMP (R05577, EC 6.1.1.12). Catalysed by aspartyl-tRNA synthetase: AspRS-m (122410835); aspartyl-tRNA synthetase: AspRS (122412875).
- L-Glutamate => L-Glutamyl-tRNA(Glu). tRNA(Glu) + L-Glutamate + ATP <=> L-Glutamyl-tRNA(Glu) + Diphosphate + AMP (R05578, EC 6.1.1.17). Catalysed by glutamyl-tRNA synthetase: GluRS-m (122418352); bifunctional glutamyl/prolyl-tRNA synthetase: GluProRS.
- L-Serine => L-Seryl-tRNA(Sec). ATP + L-Serine + tRNA(Sec) <=> AMP + Diphosphate + L-Seryl-tRNA(Sec) (R08218, EC 6.1.1.11). Catalysed by seryl-tRNA synthetase: Slimp, SerRS-m, SerRS.
- O-Phosphoseryl-tRNA(Sec) => L-Selenocysteinyl-tRNA(Sec). O-Phosphoseryl-tRNA(Sec) + Selenophosphoric acid + H2O <=> L-Selenocysteinyl-tRNA(Sec) + 2 Orthophosphate (R08224, EC 2.9.1.2). Catalysed by O-phospho-L-seryl-tRNASec:L-selenocysteinyl-tRNA synthase: SecS (122406971).
